MapMan bin: RNA processing > RNA chaperone activities
Species: Aquilegia oxysepala
Database: MapMan bin assignment (PLAZA 5.0)
Identifier: 16.7
Parent bin: RNA processing
Child terms with annotated genes: RNA processing > RNA chaperone activities > RNA chaperone (CSP) (7); RNA processing > RNA chaperone activities > RNA chaperone (RZ1) (1); RNA processing > RNA chaperone activities > RNA chaperone (LA/IRP2) (1)

RNA processing > RNA chaperone activities > RNA chaperone (CSP) (7):
Aqoxy1G01804, Aqoxy6G02222, Aqoxy1G01803, Aqoxy7G02290, Aqoxy1G02019, Aqoxy5G01801, Aqoxy463s001

RNA processing > RNA chaperone activities > RNA chaperone (RZ1) (1):
Aqoxy2G01695

RNA processing > RNA chaperone activities > RNA chaperone (LA/IRP2) (1):
Aqoxy7G01616
